2725477.13 (emmamglass/ProbioticsAndWomensHealth): Xylene degradation
Organism: Pseudomonas tohonis
11 reactions and 10 genes.
The model file names no subsystems; reactions are grouped by the subsystem or pathway that their identifiers have in BiGG, VMH, KEGG or MetaCyc, so a group may be only a fragment of its pathway.
The model names genes by KEGG entries, such as psin:CAK95_27525. These are probably homologs, not this organism's own genes.

reaction | equation | compartment | EC | gene rule | PMID
rxn03603 | Toluate + NADPH + O2 + H+ => 4-Methylcyclohexa-3,5-diene-1,2-cis-diol-1-carboxylic acid + NADP | cytosol | 1.14.12.- | psin:CAK95_27525 or pset:THL1_2893 or amyc:CU254_24140 or pset:THL1_2894 or hoh:Hoch_5279 or pset:THL1_2892 | -
Cis-1,2-Dihydroxy-4-Methylcyclohexa-3,5-Diene-1-Carboxylate:Nad+ Oxidoreductase (Decarboxylating) | NAD + 4-Methylcyclohexa-3,5-diene-1,2-cis-diol-1-carboxylic acid => 4-Methylcatechol + NADH + CO2 | cytosol | 1.3.1.67 | pre:PCA10_30910 | -
Cis-1,2-Dihydroxy-4-Methylcyclohexa-3,5-Diene-1-Carboxylate:Nadp+ Oxidoreductase (Decarboxylating) | NADP + 4-Methylcyclohexa-3,5-diene-1,2-cis-diol-1-carboxylic acid => NADPH + CO2 + 4-Methylcatechol | cytosol | 1.3.1.67 | pre:PCA10_30910 | -
rxn03728 | o-Toluate + NADH + O2 + H+ => 1,2-Dihydroxy-6-methylcyclohexa-3,5-dienecarboxylate + NAD | cytosol | 1.14.12.- | psin:CAK95_27525 or pset:THL1_2893 or amyc:CU254_24140 or pset:THL1_2894 or hoh:Hoch_5279 or pset:THL1_2892 | -
1,2-Dihydroxy-6-Methylcyclohexa-3,5-Dienecarboxylate:Nad+ Oxidoreductase (Decarboxylating) | 1,2-Dihydroxy-6-methylcyclohexa-3,5-dienecarboxylate + NAD => 3-Methylcatechol + NADH + CO2 | cytosol | 1.3.1.68 | pre:PCA10_30910 | -
benzoate 1,2-dioxygenase | NADH + O2 + H+ + Toluate => 4-Methylcyclohexa-3,5-diene-1,2-cis-diol-1-carboxylic acid + NAD | cytosol | 1.14.12.- | psin:CAK95_27525 or pset:THL1_2893 or amyc:CU254_24140 or pset:THL1_2894 or hoh:Hoch_5279 or pset:THL1_2892 | -
benzoate 1,2-dioxygenase | m-toluate + NADH + O2 + H+ => 1,2-Dihydroxy-3-methylcyclohexa-3,5-dienecarboxylate + NAD | cytosol | 1.14.12.- | psin:CAK95_27525 or pset:THL1_2893 or amyc:CU254_24140 or pset:THL1_2894 or hoh:Hoch_5279 or pset:THL1_2892 | -
1,6-Dihydroxy-5-Methylcyclohexa-2,4-Dienecarboxylate:Nad+ Oxidoreductase (Decarboxylating) | 1,2-Dihydroxy-3-methylcyclohexa-3,5-dienecarboxylate + NAD => NADH + CO2 + 3-Methylcatechol | cytosol | 1.3.1.- | pre:PCA10_30910 | -
2-Hydroxy-5-Methyl-Cis,Cis-Muconate 2-Oxo-5-Methyl-Cis-Muconate Isomerase | 2-Hydroxy-5-methyl-cis,cis-muconate <=> 2-Oxo-5-methyl-cis-muconate | cytosol | 5.3.2.- | pman:OU5_4280 | -
rxn03562 | 2,3-Dihydroxy-p-cumate + O2 => 2-Hydroxy-3-carboxy-6-oxo-7-methylocta-2,4-dienoate + H+ | cytosol | 1.13.11.- | nov:TQ38_019315 | -
rxn03578 | p-Cymene + NADH + O2 + H+ => p-Cumic alcohol + H2O + NAD | cytosol | 1.14.13.- | ppf:Pput_2902 | -

Genes: psin:CAK95_27525, pset:THL1_2893, amyc:CU254_24140, pset:THL1_2894, hoh:Hoch_5279, pset:THL1_2892, pre:PCA10_30910, pman:OU5_4280, nov:TQ38_019315, ppf:Pput_2902